Pathway: Methane metabolism - Acetobacter persici
KEGG pathway aper00680
Organism: Acetobacter persici (Prokaryotes > Bacteria > Alphaproteobacteria > Acetobacter)
The steps and any description are KEGG's general ones. This genome's genes are matched to them by orthology.
Class: Metabolism > Energy metabolism

[Serine biosynthesis, glycerate-3P => serine (module M00020, complete in this genome)]
1) 3-Phospho-D-glycerate => 3-Phosphonooxypyruvate. 3-Phospho-D-glycerate + NAD+ <=> 3-Phosphonooxypyruvate + NADH + H+ (R01513, EC 1.1.1.95). Catalysed by D-3-phosphoglycerate dehydrogenase / 2-oxoglutarate reductase: A0U91_02175.
2) 3-Phosphonooxypyruvate => O-Phospho-L-serine. O-Phospho-L-serine + 2-Oxoglutarate <=> 3-Phosphonooxypyruvate + L-Glutamate (R04173, EC 2.6.1.52). Catalysed by phosphoserine aminotransferase: A0U91_08565.
3) O-Phospho-L-serine => L-Serine. O-Phospho-L-serine + H2O <=> L-Serine + Orthophosphate (R00582, EC 3.1.3.3). Catalysed by phosphoserine phosphatase: A0U91_12425.

[Further reactions]
- Glycine => L-Serine. 5,10-Methylenetetrahydrofolate + Glycine + H2O <=> Tetrahydrofolate + L-Serine (R00945, EC 2.1.2.1). Catalysed by glycine hydroxymethyltransferase: glyA (A0U91_12380).
- Phosphoenolpyruvate => Oxaloacetate. Orthophosphate + Oxaloacetate <=> H2O + Phosphoenolpyruvate + CO2 (R00345, EC 4.1.1.31). Catalysed by phosphoenolpyruvate carboxylase: A0U91_13635.
- Acetate <=> Acetyl phosphate. ATP + Acetate <=> ADP + Acetyl phosphate (R00315, EC 2.7.2.1). Catalysed by acetate kinase: A0U91_00365.
- Acetyl phosphate <=> Acetyl-CoA. Acetyl-CoA + Orthophosphate <=> CoA + Acetyl phosphate (R00230, EC 2.3.1.8). Catalysed by phosphate acetyltransferase: A0U91_00360.
- Acetate <=> Acetyl-CoA. ATP + Acetate + CoA <=> AMP + Diphosphate + Acetyl-CoA (R00235, EC 6.2.1.1). Catalysed by acetyl-CoA synthetase: A0U91_04615, A0U91_05780.
- Glycerone phosphate <=> D-Fructose 1,6-bisphosphate. D-Fructose 1,6-bisphosphate <=> Glycerone phosphate + D-Glyceraldehyde 3-phosphate (R01068, EC 4.1.2.13). Catalysed by fructose-bisphosphate aldolase, class I: A0U91_06665.
- D-Fructose 1,6-bisphosphate => D-Fructose 6-phosphate. D-Fructose 1,6-bisphosphate + H2O <=> D-Fructose 6-phosphate + Orthophosphate (R00762, EC 3.1.3.11). Catalysed by fructose-1,6-bisphosphatase II / sedoheptulose-1,7-bisphosphatase: glpX (A0U91_11860).
- L-Serine => 5,10-Methylenetetrahydromethanopterin. L-Serine + 5,6,7,8-Tetrahydromethanopterin <=> 5,10-Methylenetetrahydromethanopterin + Glycine + H2O (R09099, EC 2.1.2.1). Catalysed by glycine hydroxymethyltransferase: glyA.
- 2-Phospho-D-glycerate <=> 3-Phospho-D-glycerate (R01518, EC 5.4.2.12). Catalysed by 2,3-bisphosphoglycerate-independent phosphoglycerate mutase: A0U91_03325.
- Formate => CO2. Formate + NAD+ <=> H+ + CO2 + NADH (R00519, EC 1.17.1.9). Catalysed by formate dehydrogenase iron-sulfur subunit: A0U91_00730; formate dehydrogenase subunit gamma: A0U91_00735.
- Methylamine => Formaldehyde. Methylamine + H2O + 2 Amicyanin <=> Formaldehyde + Ammonia + 2 Reduced amicyanin + 2 H+ (R00606, EC 1.4.9.1). Catalysed by methylamine dehydrogenase light chain: A0U91_00065.
- S-(Hydroxymethyl)glutathione => S-Formylglutathione. S-(Hydroxymethyl)glutathione + NAD+ <=> S-Formylglutathione + NADH + H+ (R06983, EC 1.1.1.284). Catalysed by S-(hydroxymethyl)glutathione dehydrogenase / alcohol dehydrogenase: A0U91_08005.
- S-Formylglutathione => Formate. S-Formylglutathione + H2O <=> Formate + Glutathione (R00527, EC 3.1.2.12). Catalysed by S-formylglutathione hydrolase: A0U91_03135.

[Modules complete in this genome]
- Serine biosynthesis, glycerate-3P => serine (M00020)
